A KEGG organism pathway
Organism: Neodiprion lecontei (redheaded pine sawfly) (Eukaryotes > Animals > Insects > Hymenoptera)
Genes are placed on KEGG's reference pathway by orthology. The organism may not use every step.

Genes
107219752: RING-box protein 1A [K03868; EC 2.3.2.32]
107219759: RING-box protein 1 [K03868; EC 2.3.2.32]
Cul4 (107227942): cullin-4A isoform X1 [K10609]
pic (107218291): DNA damage-binding protein 1 [K10610]
Xpc (107224561): DNA repair protein complementing XP-C cells homolog isoform X1 [K10838]
Rad23 (107226788): UV excision repair protein RAD23 homolog B [K10839]
107217327: DNA excision repair protein ERCC-6 [K10841]
RpII215 (107225106): DNA-directed RNA polymerase II subunit RPB1 [K03006; EC 2.7.7.6]
RpII140 (107220302): DNA-directed RNA polymerase II subunit RPB2 [K03010; EC 2.7.7.6]
RpII33 (107223025): DNA-directed RNA polymerase II subunit RPB3 isoform X1 [K03011]
Rpb5 (107222553): DNA-directed RNA polymerases I, II, and III subunit RPABC1 [K03013]
RpII18 (107218692): DNA-directed RNA polymerases I, II, and III subunit RPABC2 [K03014]
Rpb7 (107222870): DNA-directed RNA polymerase II subunit RPB7 [K03015]
Rpb8 (107219212): DNA-directed RNA polymerases I, II, and III subunit RPABC3 isoform X2 [K03016]
RpII15 (107222674): DNA-directed RNA polymerase II subunit RPB9 [K03017]
Rpb10 (107222286): DNA-directed RNA polymerases I, II, and III subunit RPABC5 [K03007]
Rpb12 (107227040): DNA-directed RNA polymerases I, II, and III subunit RPABC4 [K03009]
Rpb11 (107224758): DNA-directed RNA polymerase II subunit RPB11 [K03008]
Polr2M (107216864): uncharacterized protein LOC107216864 [K21987]
Cdk7 (107226871): cyclin-dependent kinase 7 [K02202; EC 2.7.11.22, 2.7.11.23]
Mat1 (107220276): CDK-activating kinase assembly factor MAT1 [K10842]
CycH (107217863): cyclin-H isoform X1 [K06634]
hay (107219693): general transcription and DNA repair factor IIH helicase subunit XPB [K10843; EC 5.6.2.4]
Xpd (107218479): general transcription and DNA repair factor IIH helicase subunit XPD isoform X1 [K10844; EC 5.6.2.3]
Tfb5 (107219446): general transcription factor IIH subunit 5 [K10845]
Tfb1 (107217562): general transcription factor IIH subunit 1 isoform X1 [K03141]
Ssl1 (107224077): general transcription factor IIH subunit 2 [K03142]
Tfb4 (107227858): general transcription factor IIH subunit 3 isoform X1 [K03143]
mrn (107217928): general transcription factor IIH subunit 4 isoform X1 [K03144]
Xpac (107218475): DNA repair protein complementing XP-A cells homolog isoform X1 [K10847]
RpA-70 (107228042): replication protein A 70 kDa DNA-binding subunit [K07466]
RPA2 (107223855): replication protein A 32 kDa subunit [K10739]
107220261: replication protein A 14 kDa subunit [K10740]
mei-9 (107223689): DNA repair endonuclease XPF isoform X1 [K10848; EC 3.1.-.-]
Ercc1 (107227792): DNA excision repair protein ERCC-1 isoform X1 [K10849]
DNApol-delta (107217988): DNA polymerase delta catalytic subunit isoform X2 [K02327; EC 2.7.7.7]
PolD2 (107224959): DNA polymerase delta subunit 2 [K02328]
DNApol-epsilon255 (107224977): DNA polymerase epsilon catalytic subunit 1 isoform X1 [K02324; EC 2.7.7.7]
DNApol-epsilon58 (107219491): DNA polymerase epsilon subunit 2 [K02325; EC 2.7.7.7]
Chrac-14 (107222520): DNA polymerase epsilon subunit 3 [K02326; EC 2.7.7.7]
PolE4 (107220322): DNA polymerase epsilon subunit 4 [K03506; EC 2.7.7.7]
PCNA (107224372): proliferating cell nuclear antigen [K04802]
Gnf1 (107221159): replication factor C subunit 1 isoform X1 [K10754]
107222466: replication factor C subunit 4 isoform X1 [K10755]
RfC4 (107217331): replication factor C subunit 2 [K10755]
RfC3 (107224167): replication factor C subunit 5 [K10756]
RfC38 (107225763): replication factor C subunit 3 isoform X1 [K10756]
DNAlig1 (107226312): DNA ligase 1 isoform X3 [K10747; EC 6.5.1.1, 6.5.1.6, 6.5.1.7]

This pathway is Nucleotide excision repair - Neodiprion lecontei (redheaded pine sawfly).
KEGG pathway nlo03420
Class: Genetic Information Processing > Replication and repair

Nucleotide excision repair (NER) is a mechanism to recognize and repair bulky DNA damage caused by compounds, environmental carcinogens, and exposure to UV-light. In humans hereditary defects in the NER pathway are linked to at least three diseases: xeroderma pigmentosum (XP), Cockayne syndrome (CS), and trichothiodystrophy (TTD). The repair of damaged DNA involves at least 30 polypeptides within two different sub-pathways of NER known as transcription-coupled repair (TCR-NER) and global genome repair (GGR-NER). TCR refers to the expedited repair of lesions located in the actively transcribed strand of genes by RNA polymerase II (RNAP II). In GGR-NER the first step of damage recognition involves XPC-hHR23B complex together with XPE complex (in prokaryotes, uvrAB complex). The following steps of GGR-NER and TCR-NER are similar.
